MapMan bin: RNA processing > RNA homeostasis > mRNA deadenylation-dependent decay > mRNA deadenylation > CCR4-NOT complex > E3 ubiquitin ligase component NOT4
Species: Glycine max
Database: MapMan bin assignment (MapMan store resource 533)
Identifier: 16.4.3.1.2.6
Parent bin: RNA processing > RNA homeostasis > mRNA deadenylation-dependent decay > mRNA deadenylation > CCR4-NOT complex

Genes assigned to this bin (7):
- LOC100801880 (uncharacterized LOC100801880)
- glyma.u022000
- LOC100805811 (uncharacterized LOC100805811)
- LOC100807521 (uncharacterized LOC100807521)
- LOC100796804 (uncharacterized LOC100796804)
- LOC100780302 (uncharacterized LOC100780302)
- glyma.16g080200
